Organism: Vogesella XCS3, genome GCF_020616155.1 (Betaproteobacteria); 5 of 7 orthologous groups of one pathway present.

- NrdD, Anaerobic ribonucleoside-triphosphate reductase (COG1328; EC 1.1.98.6): LCH97_RS03610 (WP_227303446.1, 955 aa), LCH97_RS16245 (WP_017507129.1, 580 aa)
  a ribonucleoside 5'-triphosphate + formate + H(+) = a 2'-deoxyribonucleoside 5'-triphosphate + CO2 + H2O
- Dcd, dCTP deaminase (COG0717; EC 3.5.4.13): LCH97_RS00630 (WP_227302903.1, 189 aa)
  dCTP + H2O + H(+) = dUTP + NH4(+)
- Dut, dUTP pyrophosphatase (dUTPase) (COG0756; EC 3.6.1.23): LCH97_RS06715 (WP_227304267.1, 150 aa)
  dUTP + H2O = dUMP + diphosphate + H(+)
- ThyA, Thymidylate synthase (COG0207; EC 2.1.1.45): LCH97_RS08550 (WP_017506924.1, 264 aa)
  dUMP + (6R)-5,10-methylene-5,6,7,8-tetrahydrofolate = 7,8-dihydrofolate + dTMP
- Tmk, Thymidylate kinase (COG0125; EC 2.7.4.9): LCH97_RS08965 (WP_227301437.1, 207 aa)
  dTMP + ATP = dTDP + ADP
Not found in this genome: Dut2 (COG4508), ThyX (COG1351)

Pathway or system: Thymidylate biosynthesis.
